# Biotin metabolism - Halopseudomonas maritima
KEGG pathway harr00780
Organism: Halopseudomonas maritima (Prokaryotes > Bacteria > other Gammaproteobacteria > Halopseudomonas)
Derived from the reference map by orthology, which does not show that the pathway is active here.
Class: Metabolism > Metabolism of cofactors and vitamins

[Pimeloyl-ACP biosynthesis, BioC-BioH pathway, malonyl-ACP => pimeloyl-ACP (module M00572, complete in this genome)]
1. Malonyl-[acyl-carrier protein] => Malonyl-[acp] methyl ester. S-Adenosyl-L-methionine + Malonyl-[acyl-carrier protein] <=> S-Adenosyl-L-homocysteine + Malonyl-[acp] methyl ester (R09543, EC 2.1.1.197). Catalysed by malonyl-CoA O-methyltransferase: bioC (HV822_12665).
2. Malonyl-[acp] methyl ester => 3-Ketoglutaryl-[acp] methyl ester. Malonyl-[acp] methyl ester + Malonyl-[acyl-carrier protein] <=> 3-Ketoglutaryl-[acp] methyl ester + CO2 + Acyl-carrier protein (R10115, EC 2.3.1.179, 2.3.1.41). Catalysed by 3-oxoacyl-[acyl-carrier-protein] synthase I: fabB (HV822_16535); 3-oxoacyl-[acyl-carrier-protein] synthase II: fabF (HV822_00075), fabF (HV822_16205).
3. 3-Ketoglutaryl-[acp] methyl ester => 3-Hydroxyglutaryl-[acp] methyl ester. 3-Ketoglutaryl-[acp] methyl ester + NADPH + H+ <=> 3-Hydroxyglutaryl-[acp] methyl ester + NADP+ (R10116, EC 1.1.1.100). Catalysed by 3-oxoacyl-[acyl-carrier protein] reductase: HV822_04130, fabG (HV822_16195), HV822_16845, HV822_17105, HV822_17805.
4. 3-Hydroxyglutaryl-[acp] methyl ester => Enoylglutaryl-[acp] methyl ester. 3-Hydroxyglutaryl-[acp] methyl ester <=> Enoylglutaryl-[acp] methyl ester + H2O (R10117, EC 4.2.1.59). Catalysed by 3-hydroxyacyl-[acyl-carrier-protein] dehydratase: fabZ (HV822_13565).
5. Enoylglutaryl-[acp] methyl ester => Glutaryl-[acp] methyl ester. Enoylglutaryl-[acp] methyl ester + NADPH + H+ <=> Glutaryl-[acp] methyl ester + NADP+ (R10118, EC 1.3.1.10). Catalysed by enoyl-[acyl-carrier protein] reductase I: HV822_15790.
6. Glutaryl-[acp] methyl ester => 3-Ketopimeloyl-[acp] methyl ester. Glutaryl-[acp] methyl ester + Malonyl-[acyl-carrier protein] <=> 3-Ketopimeloyl-[acp] methyl ester + CO2 + Acyl-carrier protein (R10119, EC 2.3.1.179, 2.3.1.41). Catalysed by 3-oxoacyl-[acyl-carrier-protein] synthase I: fabB; 3-oxoacyl-[acyl-carrier-protein] synthase II: fabF.
7. 3-Ketopimeloyl-[acp] methyl ester => 3-Hydroxypimeloyl-[acp] methyl ester. 3-Ketopimeloyl-[acp] methyl ester + NADPH + H+ <=> 3-Hydroxypimeloyl-[acp] methyl ester + NADP+ (R10120, EC 1.1.1.100). Catalysed by 3-oxoacyl-[acyl-carrier protein] reductase: HV822_04130, fabG, HV822_16845, HV822_17105, HV822_17805.
8. 3-Hydroxypimeloyl-[acp] methyl ester => Enoylpimeloyl-[acp] methyl ester. 3-Hydroxypimeloyl-[acp] methyl ester <=> Enoylpimeloyl-[acp] methyl ester + H2O (R10121, EC 4.2.1.59). Catalysed by 3-hydroxyacyl-[acyl-carrier-protein] dehydratase: fabZ.
9. Enoylpimeloyl-[acp] methyl ester => Pimeloyl-[acyl-carrier protein] methyl ester. Enoylpimeloyl-[acp] methyl ester + NADPH + H+ <=> Pimeloyl-[acyl-carrier protein] methyl ester + NADP+ (R10122, EC 1.3.1.10). Catalysed by enoyl-[acyl-carrier protein] reductase I: HV822_15790.
10. Pimeloyl-[acyl-carrier protein] methyl ester => Pimeloyl-[acyl-carrier protein]. Pimeloyl-[acyl-carrier protein] methyl ester + H2O <=> Pimeloyl-[acyl-carrier protein] + Methanol (R09725, EC 3.1.1.85). Catalysed by pimeloyl-[acyl-carrier protein] methyl ester esterase: HV822_12660.

[Biotin biosynthesis, pimeloyl-ACP/CoA => biotin (module M00123, complete in this genome)]
1. Pimeloyl-[acyl-carrier protein] => 8-Amino-7-oxononanoate. Pimeloyl-[acyl-carrier protein] + L-Alanine <=> 8-Amino-7-oxononanoate + Acyl-carrier protein + CO2 (R10124, EC 2.3.1.47). Catalysed by 8-amino-7-oxononanoate synthase: bioF (HV822_12655).
2. New starting compound: Pimeloyl-CoA => 8-Amino-7-oxononanoate. Pimeloyl-CoA + L-Alanine <=> 8-Amino-7-oxononanoate + CoA + CO2 (R03210, EC 2.3.1.47). Catalysed by 8-amino-7-oxononanoate synthase: bioF.
3. 8-Amino-7-oxononanoate => 7,8-Diaminononanoate. S-Adenosyl-L-methionine + 8-Amino-7-oxononanoate <=> S-Adenosyl-4-methylthio-2-oxobutanoate + 7,8-Diaminononanoate (R03231, EC 2.6.1.62). Catalysed by adenosylmethionine---8-amino-7-oxononanoate aminotransferase: HV822_06670.
4. 7,8-Diaminononanoate => Dethiobiotin. ATP + 7,8-Diaminononanoate + CO2 <=> ADP + Orthophosphate + Dethiobiotin (R03182, EC 6.3.3.3). Catalysed by dethiobiotin synthetase: bioD (HV822_12670).
5. Dethiobiotin => Biotin. Dethiobiotin + Sulfur donor + 2 S-Adenosyl-L-methionine + 2 e- + 2 H+ <=> Biotin + 2 L-Methionine + 2 5'-Deoxyadenosine (R01078, EC 2.8.1.6). Catalysed by biotin synthase: bioB (HV822_12650).

[Further reactions]
* 8-Amino-7-(carboxyamino)nonanoate => Dethiobiotin. 8-Amino-7-(carboxyamino)nonanoate + ATP <=> Dethiobiotin + ADP + Orthophosphate (R12934, EC 6.3.3.3). Catalysed by dethiobiotin synthetase: bioD.
* Biotin => Biotinyl-5'-AMP. ATP + Biotin <=> Diphosphate + Biotinyl-5'-AMP (R01074, EC 6.3.4.15). Catalysed by BirA family transcriptional regulator, biotin operon repressor / biotin---[acetyl-CoA-carboxylase] ligase: birA (HV822_07145).
* Biotinyl-5'-AMP => Holo-[carboxylase]. Biotinyl-5'-AMP + Apo-[carboxylase] <=> AMP + Holo-[carboxylase] (R05145, EC 6.3.4.15). Catalysed by BirA family transcriptional regulator, biotin operon repressor / biotin---[acetyl-CoA-carboxylase] ligase: birA.

[Modules complete in this genome]
* Biotin biosynthesis, pimeloyl-ACP/CoA => biotin (M00123)
* Pimeloyl-ACP biosynthesis, BioC-BioH pathway, malonyl-ACP => pimeloyl-ACP (M00572)
